Organism: Saccharibacillus brassicae. Proteins placed by automatic annotation (unreviewed entries).

Member: molybdopterin molybdotransferase (EC 2.10.1.1). Genes: FFV09_21925 (A0A4Y6UZW3)
  adenylyl-molybdopterin + molybdate = Mo-molybdopterin + AMP + H(+) [RHEA:35047]
Member: GTP 3',8-cyclase (EC 4.1.99.22). Genes: moaA (FFV09_21900, A0A4Y6V1P2)
  GTP + AH2 + S-adenosyl-L-methionine = (8S)-3',8-cyclo-7,8-dihydroguanosine 5'-triphosphate + 5'-deoxyadenosine + L-methionine + A + H(+) [RHEA:49576]
Member: cyclic pyranopterin monophosphate synthase (EC 4.6.1.17). Genes: moaC (FFV09_21930, A0A4Y6V3N0)
  (8S)-3',8-cyclo-7,8-dihydroguanosine 5'-triphosphate = cyclic pyranopterin phosphate + diphosphate [RHEA:49580]
Other members. Genes: FFV09_21935 (A0A4Y6V3U3), moaD (FFV09_21910, A0A4Y6V3Z2)

Pathway: molybdopterin biosynthesis (cofactor biosynthesis) in Saccharibacillus brassicae.
